Sphingolipid metabolism in Oenanthe oenanthe

Class: Lipid metabolism. Proteins placed by automatic annotation (unreviewed entries).

Member: sphingomyelin phosphodiesterase (EC 3.1.4.12). Genes: Smpd3 (OENOEN_R13223, A0A7L1DZP7)
  a sphingomyelin + H2O = phosphocholine + an N-acylsphing-4-enine + H(+) [RHEA:19253]
  an N-(acyl)-sphingosylphosphocholine + H2O = an N-acyl-sphingoid base + phosphocholine + H(+) [RHEA:45300]
  1-O-octadecyl-sn-glycero-3-phosphocholine + H2O = 1-O-octadecyl-sn-glycerol + phosphocholine + H(+) [RHEA:39923]
  a sphingosylphosphocholine + H2O = a sphingoid base + phosphocholine + H(+) [RHEA:45296]
  1-hexadecanoyl-sn-glycero-3-phosphocholine + H2O = 1-hexadecanoyl-sn-glycerol + phosphocholine + H(+) [RHEA:41119]
  N-(hexadecanoyl)-sphing-4-enine-1-phosphocholine + H2O = N-hexadecanoylsphing-4-enine + phosphocholine + H(+) [RHEA:45644]
  N-(15Z-tetracosenoyl)sphing-4-enine-1-phosphocholine + H2O = N-(15Z-tetracosenoyl)-sphing-4-enine + phosphocholine + H(+) [RHEA:45320]
  N-(tetracosanoyl)-sphing-4-enine-1-phosphocholine + H2O = N-tetracosanoyl-sphing-4-enine + phosphocholine + H(+) [RHEA:45324]
Member: ceramidase (EC 3.5.1.23). Genes: Acer2 (OENOEN_R14336, A0A7L1DWE8), Acer3 (OENOEN_R08078, A0A7L1E3V8)
  an N-acylsphing-4-enine + H2O = sphing-4-enine + a fatty acid [RHEA:20856]
  N-(9Z-octadecenoyl)-sphing-4-enine + H2O = sphing-4-enine + (9Z)-octadecenoate [RHEA:41299]
  an N-acylsphinganine + H2O = sphinganine + a fatty acid [RHEA:33551]
Member. Genes: Cers3 (OENOEN_R01597, A0A7L1E0L5), Cers6 (OENOEN_R10809, A0A7L1E5K7), Cers5 (OENOEN_R02375, A0A7L1E791), Cers2 (OENOEN_R05063, A0A7L1ECK0), Cers4 (OENOEN_R04416, A0A7L1EIR7)
  sphinganine + octadecanoyl-CoA = N-(octadecanoyl)-sphinganine + CoA + H(+) [RHEA:36547]
Member. Genes: Ugcg (OENOEN_R08566, A0A7L1E919)
  N-(9Z-octadecenoyl)-sphing-4-enine + UDP-alpha-D-xylose = beta-D-xylosyl-(1<->1')-N-(9Z-octadecenoyl)-sphing-4-enine + UDP + H(+) [RHEA:70247]
  UDP-alpha-D-xylose + an N-acylsphing-4-enine = a beta-D-xylosyl-(1<->1')-N-acylsphing-4-enine + UDP + H(+) [RHEA:70243]
Other members. Genes: Sptssb_1 (OENOEN_R09999, A0A7L1DYT0), Sptssb_0 (OENOEN_R05467, A0A7L1DZG5)
